RNA degradation - Blautia sp. SC05B48
KEGG pathway blab03018
Organism: Blautia sp. SC05B48 (Prokaryotes > Bacteria > Clostridia > Blautia)
Genes are placed on KEGG's reference pathway by orthology. The organism may not use every step.
Class: Genetic Information Processing > Folding, sorting and degradation

## Genes
  EYS05_12405: phosphopyruvate hydratase [K01689; EC 4.2.1.11]
  EYS05_17135: phosphopyruvate hydratase [K01689; EC 4.2.1.11]
  EYS05_00385: polyribonucleotide nucleotidyltransferase [K00962; EC 2.7.7.8]
  rnr (EYS05_17125): ribonuclease R [K12573; EC 3.1.13.1]
  recQ (EYS05_10275): DNA helicase RecQ [K03654; EC 5.6.2.4]
  EYS05_09205: transcription termination factor Rho [K03628]
  rny (EYS05_10950): ribonuclease Y [K18682; EC 3.1.-.-]
  EYS05_11425: ribonuclease J [K12574; EC 3.1.-.-]
  pfkA (EYS05_06280): 6-phosphofructokinase [K00850; EC 2.7.1.11]
  dnaK (EYS05_11370): molecular chaperone DnaK [K04043]
  groL (EYS05_12115): chaperonin GroEL [K04077; EC 5.6.1.7]
  EYS05_00575: RNA degradosome polyphosphate kinase [K00937; EC 2.7.4.1]
